# Amino sugar and nucleotide sugar metabolism - Achromobacter seleniivolatilans
KEGG pathway asel00520
Organism: Achromobacter seleniivolatilans (Prokaryotes > Bacteria > Betaproteobacteria > Achromobacter)
Projected from a reference pathway through KEGG orthologs, so not all of it need apply to this organism.
Class: Metabolism > Glycan biosynthesis and metabolism

UDP-MurNAc biosynthesis, Fru-6P => UDP-MurNAc (module M00995, complete in this genome):
1. D-Fructose 6-phosphate => D-Glucosamine 6-phosphate. L-Glutamine + D-Fructose 6-phosphate <=> L-Glutamate + D-Glucosamine 6-phosphate (R00768, EC 2.6.1.16). Catalysed by glutamine---fructose-6-phosphate transaminase (isomerizing): glmS (RAS12_20560).
2. D-Glucosamine 6-phosphate <=> alpha-D-Glucosamine 1-phosphate. alpha-D-Glucosamine 1-phosphate <=> D-Glucosamine 6-phosphate (R02060, EC 5.4.2.10). Catalysed by phosphoglucosamine mutase: glmM (RAS12_29470).
3. alpha-D-Glucosamine 1-phosphate => N-Acetyl-alpha-D-glucosamine 1-phosphate. Acetyl-CoA + alpha-D-Glucosamine 1-phosphate <=> CoA + N-Acetyl-alpha-D-glucosamine 1-phosphate (R05332, EC 2.3.1.157). Catalysed by bifunctional UDP-N-acetylglucosamine pyrophosphorylase / glucosamine-1-phosphate N-acetyltransferase: glmU (RAS12_20585).
4. N-Acetyl-alpha-D-glucosamine 1-phosphate => UDP-N-acetyl-alpha-D-glucosamine. UTP + N-Acetyl-alpha-D-glucosamine 1-phosphate <=> Diphosphate + UDP-N-acetyl-alpha-D-glucosamine (R00416, EC 2.7.7.23). Catalysed by bifunctional UDP-N-acetylglucosamine pyrophosphorylase / glucosamine-1-phosphate N-acetyltransferase: glmU.
5. UDP-N-acetyl-alpha-D-glucosamine => UDP-N-acetyl-3-(1-carboxyvinyl)-D-glucosamine. Phosphoenolpyruvate + UDP-N-acetyl-alpha-D-glucosamine <=> UDP-N-acetyl-3-(1-carboxyvinyl)-D-glucosamine + Orthophosphate (R00660, EC 2.5.1.7). Catalysed by UDP-N-acetylglucosamine 1-carboxyvinyltransferase: RAS12_03905, murA (RAS12_20780).
6. UDP-N-acetyl-3-(1-carboxyvinyl)-D-glucosamine => UDP-N-acetylmuramate. UDP-N-acetylmuramate + NAD+ <=> UDP-N-acetyl-3-(1-carboxyvinyl)-D-glucosamine + NADH + H+ (R03191, EC 1.3.1.98). Catalysed by UDP-N-acetylmuramate dehydrogenase: murB (RAS12_16735). Alternatively: UDP-N-acetylmuramate + NADP+ <=> UDP-N-acetyl-3-(1-carboxyvinyl)-D-glucosamine + NADPH + H+ (R03192, EC 1.3.1.98). Catalysed by UDP-N-acetylmuramate dehydrogenase: murB.

UDP-MurNAc biosynthesis, anhMurNAc => UDP-MurNAc (module M00996, complete in this genome):
1. 1,6-Anhydro-N-acetyl-beta-muramate => N-Acetylmuramic acid 6-phosphate. ATP + 1,6-Anhydro-N-acetyl-beta-muramate + H2O <=> ADP + N-Acetylmuramic acid 6-phosphate (R12755, EC 2.7.1.170). Catalysed by anhydro-N-acetylmuramic acid kinase: RAS12_18745.
2. N-Acetylmuramic acid 6-phosphate => N-Acetylmuramate. N-Acetylmuramic acid 6-phosphate + H2O <=> N-Acetylmuramate + Orthophosphate (R11785, EC 3.1.3.105). Catalysed by N-acetyl-D-muramate 6-phosphate phosphatase: RAS12_14585.
3. N-Acetylmuramate => N-Acetylmuramic acid alpha-1-phosphate. N-Acetylmuramate + ATP <=> N-Acetylmuramic acid alpha-1-phosphate + ADP (R11024, EC 2.7.1.221). Catalysed by N-acetylmuramate 1-kinase: RAS12_17745.
4. N-Acetylmuramic acid alpha-1-phosphate => UDP-N-acetylmuramate. N-Acetylmuramic acid alpha-1-phosphate + UTP <=> UDP-N-acetylmuramate + Diphosphate (R11025, EC 2.7.7.99). Catalysed by N-acetyl-alpha-D-muramate 1-phosphate uridylyltransferase: RAS12_17750.

GDP-Man biosynthesis, Fru-6P => GDP-Man (module M01000, complete in this genome):
1. D-Fructose 6-phosphate <=> D-Mannose 6-phosphate. D-Mannose 6-phosphate <=> D-Fructose 6-phosphate (R00772, EC 5.3.1.8). Catalysed by mannose-1-phosphate guanylyltransferase / mannose-6-phosphate isomerase: RAS12_01260.
2. D-Mannose 6-phosphate <=> D-Mannose 1-phosphate (R01818, EC 5.4.2.8). Catalysed by phosphomannomutase / phosphoglucomutase: RAS12_01285, RAS12_26425.
3. D-Mannose 1-phosphate <=> GDP-mannose. GTP + D-Mannose 1-phosphate <=> Diphosphate + GDP-mannose (R00885, EC 2.7.7.13). Catalysed by mannose-1-phosphate guanylyltransferase / mannose-6-phosphate isomerase: RAS12_01260.

UDP-Glc biosynthesis, Glc => UDP-Glc (module M00549, partly present):
1. alpha-D-Glucose => alpha-D-Glucose 6-phosphate. Reaction R01786 or R02189. No gene is listed for this step.
2. alpha-D-Glucose 6-phosphate <=> D-Glucose 1-phosphate. D-Glucose 1-phosphate <=> alpha-D-Glucose 6-phosphate (R00959, EC 5.4.2.2). Catalysed by phosphomannomutase / phosphoglucomutase: RAS12_01285, RAS12_26425.
3. D-Glucose 1-phosphate <=> UDP-glucose. UTP + D-Glucose 1-phosphate <=> Diphosphate + UDP-glucose (R00289, EC 2.7.7.9). Catalysed by UTP--glucose-1-phosphate uridylyltransferase: galU (RAS12_17065).

Further reactions:
- UDP-glucose => UDP-glucuronate. UDP-glucose + H2O + 2 NAD+ <=> UDP-glucuronate + 2 NADH + 2 H+ (R00286, EC 1.1.1.22). Catalysed by UDPglucose 6-dehydrogenase: RAS12_20575.
- UDP-glucose <=> UDP-alpha-D-galactose (R00291, EC 5.1.3.2). Catalysed by UDP-glucose 4-epimerase: galE (RAS12_01295).
- UDP-N-acetyl-alpha-D-glucosamine <=> UDP-N-acetyl-D-galactosamine (R00418, EC 5.1.3.7). Catalysed by UDP-N-acetylglucosamine/UDP-N-acetyl-alpha-D-glucosaminouronate 4-epimerase: RAS12_26385.
- UDP-N-acetyl-alpha-D-glucosamine <=> UDP-N-acetyl-D-mannosamine (R00420, EC 5.1.3.14). Catalysed by UDP-N-acetylglucosamine 2-epimerase (non-hydrolysing): wecB (RAS12_14605).
- N-Acetyl-D-glucosamine => N-Acetyl-alpha-D-glucosamine 1-phosphate. N-Acetyl-D-glucosamine + ATP <=> N-Acetyl-alpha-D-glucosamine 1-phosphate + ADP (R08968, EC 2.7.1.162, 2.7.1.-). Catalysed by N-acetylmuramate 1-kinase: RAS12_17745.
- Chitobiose => N-Acetyl-D-glucosamine. Chitobiose + H2O <=> 2 N-Acetyl-D-glucosamine (R00022, EC 3.2.1.52). Catalysed by beta-N-acetylhexosaminidase: nagZ (RAS12_01810).
- alpha-D-Glucose 6-phosphate <=> beta-D-Fructose 6-phosphate (R02740, EC 5.3.1.9). Catalysed by glucose-6-phosphate isomerase: pgi (RAS12_01290), pgi (RAS12_07635), pgi (RAS12_26420).
- alpha-D-Glucose 6-phosphate <=> D-Fructose 6-phosphate (R13199, EC 5.3.1.9). Catalysed by glucose-6-phosphate isomerase: pgi.
- D-Glucose 1-phosphate => dTDP-glucose. dTTP + D-Glucose 1-phosphate <=> Diphosphate + dTDP-glucose (R02328, EC 2.7.7.24). Catalysed by glucose-1-phosphate thymidylyltransferase: rfbA (RAS12_22695).
- D-Mannose => D-Mannose 6-phosphate. Protein N(pi)-phospho-L-histidine + D-Mannose <=> Protein histidine + D-Mannose 6-phosphate (R02630, EC 2.7.1.191). Catalysed by mannose PTS system EIIA component: RAS12_11495.

Other genes on the map:
- wecB (RAS12_22570): UDP-N-acetylglucosamine 2-epimerase (non-hydrolyzing) [K24258; EC 5.1.3.28]

Modules complete in this genome:
- UDP-GlcNAc biosynthesis, prokaryotes, Fru-6P => UDP-GlcNAc (M00909)
- UDP-MurNAc biosynthesis, Fru-6P => UDP-MurNAc (M00995)
- UDP-MurNAc biosynthesis, anhMurNAc => UDP-MurNAc (M00996)
- GDP-Man biosynthesis, Fru-6P => GDP-Man (M01000)
